ammonia assimilation cycle II

Organism: Solanum tuberosum
Source: PotatoCyc table of 20230103 (computationally predicted pathway/genome database)

Reaction steps:
1. ammonium + L-glutamate + ATP => H+ + L-glutamine + ADP + phosphate (EC 6.3.1.2; GLUTAMINESYN-RXN)
   enzyme: glutamine synthetase, encoded by Soltu.DM.01G016270, Soltu.DM.01G016430, Soltu.DM.01G023770, Soltu.DM.04G008860, Soltu.DM.05G020950, Soltu.DM.06G006120, Soltu.DM.09G021790, Soltu.DM.09G021950, Soltu.DM.10G024540, Soltu.DM.10G024550, Soltu.DM.10G024850, Soltu.DM.11G001770, Soltu.DM.12G011630
2. 2-oxoglutarate + L-glutamine + 2 reduced ferredoxin [iron-sulfur] cluster + 2 H+ => 2 L-glutamate + 2 oxidized ferredoxin [iron-sulfur] cluster (EC 1.4.7.1; GLUTAMATE-SYNTHASE-FERREDOXIN-RXN)
   enzyme: glutamate synthase (ferredoxin), encoded by Soltu.DM.03G009790

Genes (14): Soltu.DM.01G016270, Soltu.DM.01G016430, Soltu.DM.01G023770, Soltu.DM.04G008860, Soltu.DM.05G020950, Soltu.DM.06G006120, Soltu.DM.09G021790, Soltu.DM.09G021950, Soltu.DM.10G024540, Soltu.DM.10G024550, Soltu.DM.10G024850, Soltu.DM.11G001770, Soltu.DM.12G011630, Soltu.DM.03G009790

Identifier: PWY-6964
Synonyms: GS/GOGAT pathway
Pathway class: Ammonia Assimilation
Part of: superpathway of ammonia assimilation (plants)
Evidence in the reference record: computational

Summary (from the reference record of this pathway):
The primary nitrogen assimilation routes in photosynthetic eukaryotes and prokaryotes are nitrogen fixation, nitrate assimilation, and ammonia assimilation. Ammonia is liberated by photorespiration, protein and amino acid metabolism, and the breakdown of nitrogen transport compounds. The rate of ammonia generation during photorespiration is about 10 times the rate of nitrate assimilation. The ammonia released from photorespiration is immediately re-assimilated via the ammonia assimilation cycle. The net result of this cycle is the conversion of one molecule of ammonia to one molecule of glutamate at the expense of one ATP molecule. The pathway includes two steps catalyzed by glutamine synthetase (GS) and glutamate synthase (also known as glutamine oxoglutarate aminotansferase or GOGAT), and thus is often referred to as the GS/GOGAT pathway. Two types of GOGAT are known in photosynthetic organisms - NADH-dependent, and ferredoxin-dependent. NADH-GOGAT is found in the nucleus of vascular plants, fungi, and diatoms (see ammonia assimilation cycle I). The ferredoxin-dependent enzyme is only found in Cyanobacteria and photosynthetic eukaryotes (this pathway). An NADPH-dependent version of GOGAT is found in non-photosynthetic bacteria and archaea (see ammonia assimilation cycle III).
